L-cysteine biosynthesis in Centipeda infelix ATCC 43532

Class: Amino-acid biosynthesis. Proteins placed by automatic annotation (unreviewed entries).

Sub-pathway: L-cysteine from L-serine
Step 1 of 2: serine O-acetyltransferase (EC 2.3.1.30). Genes: HMPREF9334_00042 (G5GLB2)
  L-serine + acetyl-CoA = O-acetyl-L-serine + CoA [RHEA:24560]
Step 2 of 2: cysteine synthase (EC 2.5.1.47). Genes: HMPREF9334_01733 (G5GRB1)
  O-acetyl-L-serine + hydrogen sulfide = L-cysteine + acetate [RHEA:14829]
